Organism: Bartonella tamiae Th239. Proteins placed by automatic annotation (unreviewed entries).

Member: 4-hydroxybenzoate polyprenyltransferase (EC 2.5.1.39). Genes: ubiA (ME5_00914, J0ZPK3)
  all-trans-octaprenyl diphosphate + 4-hydroxybenzoate = 4-hydroxy-3-(all-trans-octaprenyl)benzoate + diphosphate [RHEA:27782]
Member: 2-methoxy-6-polyprenyl-1,4-benzoquinol methylase (EC 2.1.1.201); demethylmenaquinone methyltransferase (EC 2.1.1.163). Genes: ubiE (ME5_00505, J0ZR62)
  a 2-methoxy-6-(all-trans-polyprenyl)benzene-1,4-diol + S-adenosyl-L-methionine = a 5-methoxy-2-methyl-3-(all-trans-polyprenyl)benzene-1,4-diol + S-adenosyl-L-homocysteine + H(+) [RHEA:28286]
  a 2-demethylmenaquinol + S-adenosyl-L-methionine = a menaquinol + S-adenosyl-L-homocysteine + H(+) [RHEA:42640]
Member: 3-demethylubiquinol 3-O-methyltransferase (EC 2.1.1.64); 2-polyprenyl-6-hydroxyphenol methylase (EC 2.1.1.222). Genes: ubiG (ME5_00861, J1K0E1)
  a 3-demethylubiquinol + S-adenosyl-L-methionine = a ubiquinol + S-adenosyl-L-homocysteine + H(+) [RHEA:44380]
  a 3-(all-trans-polyprenyl)benzene-1,2-diol + S-adenosyl-L-methionine = a 2-methoxy-6-(all-trans-polyprenyl)phenol + S-adenosyl-L-homocysteine + H(+) [RHEA:31411]
Other members. Genes: ME5_01414 (J0ZKI0), ME5_00504 (J1K152), ME5_00202 (J1K231)

Pathway: ubiquinone biosynthesis (cofactor biosynthesis) in Bartonella tamiae Th239.
